Organism: Salvia bowleyana
Source: MapMan bin assignment (PLAZA 5.0)

Bifunctional dehydrogenase and glyoxylate reductase (2):
SalBow6G4157 SalBow7G3878

MapMan bin: Amino acid metabolism > degradation > gamma-aminobutyrate (GABA) > gamma-hydroxybutyrate formation
Identifier: 4.2.2.3
Parent bin: Amino acid metabolism > degradation > gamma-aminobutyrate (GABA)
Child terms with annotated genes: Amino acid metabolism > degradation > gamma-aminobutyrate (GABA) > gamma-hydroxybutyrate formation > bifunctional gamma-hydroxybutyrate dehydrogenase and glyoxylate reductase (2)
